Organism: Faunimonas pinastri. Proteins placed by automatic annotation (unreviewed entries).

Sub-pathway: L-ornithine and urea from L-arginine
Step 1 of 1: arginase (EC 3.5.3.1). Genes: SAMN05216548_106137 (A0A1H9HRM9)
  L-arginine + H2O = urea + L-ornithine [RHEA:20569]

Pathway: urea cycle (nitrogen metabolism) in Faunimonas pinastri.
